Pathway: Base excision repair - Nitratidesulfovibrio liaohensis
KEGG pathway clih03410
Organism: Nitratidesulfovibrio liaohensis (Prokaryotes > Bacteria > Thermodesulfobacteriota > Nitratidesulfovibrio)
Genes are placed on KEGG's reference pathway by orthology. The organism may not use every step.
Only part of this genome's gene assignments is listed here.
Class: Genetic Information Processing > Replication and repair

[Genes]
  xth (KPS_002860): exodeoxyribonuclease III [K01142; EC 3.1.11.2]
  KPS_001090: deoxyribonuclease IV [K01151; EC 3.1.21.2]
  KPS_002134: DNA-3-methyladenine glycosylase I [K01246; EC 3.2.2.20]
  ligA (KPS_000570): DNA ligase (NAD+) [K01972; EC 6.5.1.2]
  mutY (KPS_002167): A/G-specific adenine glycosylase [K03575; EC 3.2.2.31]
  KPS_001855: uracil-DNA glycosylase [K03648; EC 3.2.2.27]
  recJ (KPS_001403): single-stranded-DNA-specific exonuclease [K07462; EC 3.1.-.-]
  KPS_002851: formamidopyrimidine-DNA glycosylase [K10563; EC 3.2.2.23, 4.2.99.18]
  nth (KPS_003382): endonuclease III [K10773; EC 3.2.2.-, 4.2.99.18]
